Organism: Ostreococcus sp
Source: PlantRegMap
Method: promoter scan with the factor's binding motif, no further support

Genes with the motif in their promoter (84):
EuGene.0400010100, gw1.14.197.1, EuGene.0100010430, fgenesh1_pg.chr_10_#_157, EuGene.1500010093, e_gw1.20.523.1, EuGene.1000010245, fgenesh1_pg.chr_16_#_100, EuGene.0800010238, fgenesh1_pg.chr_2_#_106, fgenesh1_pm.chr_14_#_15, e_gw1.1.1272.1, fgenesh1_pm.chr_4_#_75, gw1.12.783.1, e_gw1.11.538.1, e_gw1.2.83.1, e_gw1.6.817.1, e_gw1.3.145.1, EuGene.0300010260, fgenesh1_pm.chr_2_#_136, EuGene.0300010241, fgenesh1_pm.chr_1_#_448, e_gw1.6.420.1, EuGene.1000010151, fgenesh1_pm.chr_1_#_523,
e_gw1.11.982.1, EuGene.2000010007, e_gw1.9.6.1, fgenesh1_pm.chr_2_#_299, EuGene.0500010452, gw1.7.840.1, e_gw1.17.375.1, e_gw1.1.69.1, e_gw1.14.494.1, gw1.9.721.1, EuGene.0900010084, gw1.3.415.1, e_gw1.20.681.1, fgenesh1_pg.chr_17_#_194, EuGene.0800010193, EuGene.1100010388, e_gw1.12.5.1, fgenesh1_pg.chr_10_#_163, fgenesh1_pg.chr_9_#_385, fgenesh1_pm.chr_11_#_87, e_gw1.10.498.1, gw1.6.976.1, EuGene.1900010119, gw1.11.81.1, e_gw1.5.1152.1,
EuGene.0600010382, e_gw1.17.373.1, fgenesh1_pg.chr_1_#_395, fgenesh1_pm.chr_11_#_203, fgenesh1_pm.chr_8_#_179, EuGene.1400010242, fgenesh1_pm.chr_14_#_102, e_gw1.2.953.1, EuGene.0600010080, e_gw1.10.496.1, e_gw1.10.501.1, fgenesh1_pm.chr_6_#_283, EuGene.0200010423, fgenesh1_pm.chr_7_#_22, fgenesh1_pg.chr_17_#_208, e_gw1.6.1387.1, e_gw1.1.966.1, EuGene.0800010087, EuGene.1000010244, e_gw1.6.705.1, e_gw1.7.788.1, fgenesh1_pm.chr_8_#_242, fgenesh1_pg.chr_6_#_309, e_gw1.7.657.1, EuGene.0100010670,
fgenesh1_pm.chr_9_#_30, e_gw1.1.1388.1, fgenesh1_pm.chr_6_#_93, e_gw1.2.198.1, EuGene.0200010192, EuGene.1100010288, e_gw1.1.1096.1, e_gw1.15.224.1, e_gw1.17.589.1

Regulon: e_gw1.3.205.1 targets
